Pathway: Valine, leucine and isoleucine degradation - Wallemia mellicola
KEGG pathway wse00280
Organism: Wallemia mellicola (Eukaryotes > Fungi > Basidiomycetes > Wallemiomycetes)
Derived from the reference map by orthology, which does not show that the pathway is active here.
Only part of this genome's gene assignments is listed here.
Class: Metabolism > Amino acid metabolism

[Reactions]
* L-Leucine <=> 4-Methyl-2-oxopentanoate. L-Leucine + 2-Oxoglutarate <=> 4-Methyl-2-oxopentanoate + L-Glutamate (R01090, EC 2.6.1.42). Catalysed by branched-chain amino acid aminotransferase: WALSEDRAFT_19220.
* Enzyme N6-(dihydrolipoyl)lysine => Enzyme N6-(lipoyl)lysine. Enzyme N6-(dihydrolipoyl)lysine + NAD+ <=> Enzyme N6-(lipoyl)lysine + NADH + H+ (R07618, EC 1.8.1.4). Catalysed by dihydrolipoyl dehydrogenase: WALSEDRAFT_52848.
* (S)-2-Methylbutanoyl-CoA => 2-Methylbut-2-enoyl-CoA. (S)-2-Methylbutanoyl-CoA + Acceptor <=> 2-Methylbut-2-enoyl-CoA + Reduced acceptor (R03172, EC 1.3.8.5). Catalysed by short-chain 2-methylacyl-CoA dehydrogenase: WALSEDRAFT_31958.
* (2S,3S)-3-Hydroxy-2-methylbutanoyl-CoA <=> 2-Methylacetoacetyl-CoA. (2S,3S)-3-Hydroxy-2-methylbutanoyl-CoA + NAD+ <=> 2-Methylacetoacetyl-CoA + NADH + H+ (R04203, EC 1.1.1.178, 1.1.1.35). Catalysed by 3-hydroxyacyl-CoA dehydrogenase: WALSEDRAFT_61189; 3-hydroxyacyl-CoA dehydrogenase / 3-hydroxy-2-methylbutyryl-CoA dehydrogenase: WALSEDRAFT_66965, WALSEDRAFT_66966.
* 2-Methylacetoacetyl-CoA => Propanoyl-CoA + Acetyl-CoA. Propanoyl-CoA + Acetyl-CoA <=> CoA + 2-Methylacetoacetyl-CoA (R00927, EC 2.3.1.16). Catalysed by acetyl-CoA acyltransferase 1: WALSEDRAFT_30751.
* Acetyl-CoA <=> Acetoacetyl-CoA. 2 Acetyl-CoA <=> CoA + Acetoacetyl-CoA (R00238, EC 2.3.1.16, 2.3.1.9). Catalysed by acetyl-CoA C-acetyltransferase: WALSEDRAFT_32865; acetyl-CoA acyltransferase 1: WALSEDRAFT_30751.
* Acetyl-CoA + Acetoacetyl-CoA => (S)-3-Hydroxy-3-methylglutaryl-CoA. (S)-3-Hydroxy-3-methylglutaryl-CoA + CoA <=> Acetyl-CoA + H2O + Acetoacetyl-CoA (R01978, EC 2.3.3.10). Catalysed by hydroxymethylglutaryl-CoA synthase: WALSEDRAFT_33362.
* 2-Methylpropanoyl-CoA => 2-Methylprop-2-enoyl-CoA. 2-Methylpropanoyl-CoA + Acceptor <=> 2-Methylprop-2-enoyl-CoA + Reduced acceptor (R02661, EC 1.3.8.5). Catalysed by short-chain 2-methylacyl-CoA dehydrogenase: WALSEDRAFT_31958.
* (S)-3-Hydroxyisobutyryl-CoA => (S)-3-Hydroxyisobutyrate. (S)-3-Hydroxyisobutyryl-CoA + H2O <=> CoA + (S)-3-Hydroxyisobutyrate (R05064, EC 3.1.2.4). Catalysed by 3-hydroxyisobutyryl-CoA hydrolase: WALSEDRAFT_31449.
* (S)-Methylmalonate semialdehyde => Methylmalonate. (S)-Methylmalonate semialdehyde + NAD+ + H2O <=> Methylmalonate + NADH + H+ (R03869, EC 1.2.1.3). Catalysed by aldehyde dehydrogenase (NAD+): WALSEDRAFT_31145, WALSEDRAFT_46613, WALSEDRAFT_54711.
* Acetoacetate <=> Acetoacetyl-CoA. Succinyl-CoA + Acetoacetate <=> Succinate + Acetoacetyl-CoA (R00410, EC 2.8.3.5). Catalysed by 3-oxoacid CoA-transferase: WALSEDRAFT_39070.
* L-Valine <=> 3-Methyl-2-oxobutanoic acid. L-Valine + 2-Oxoglutarate <=> 3-Methyl-2-oxobutanoic acid + L-Glutamate (R01214, EC 2.6.1.42). Catalysed by branched-chain amino acid aminotransferase: WALSEDRAFT_19220.
* 2-Methyl-3-oxopropanoate => Propanoyl-CoA. 2-Methyl-3-oxopropanoate + CoA + NAD+ <=> Propanoyl-CoA + CO2 + NADH + H+ (R00922, EC 1.2.1.27). Catalysed by malonate-semialdehyde dehydrogenase (acetylating) / methylmalonate-semialdehyde dehydrogenase: WALSEDRAFT_38232.
* L-Isoleucine <=> (S)-3-Methyl-2-oxopentanoic acid. L-Isoleucine + 2-Oxoglutarate <=> (S)-3-Methyl-2-oxopentanoic acid + L-Glutamate (R02199, EC 2.6.1.42). Catalysed by branched-chain amino acid aminotransferase: WALSEDRAFT_19220.
* L-3-Aminoisobutanoate <=> (S)-Methylmalonate semialdehyde. L-3-Aminoisobutanoate + 2-Oxoglutarate <=> (S)-Methylmalonate semialdehyde + L-Glutamate (R04188, EC 2.6.1.22). Catalysed by 4-aminobutyrate aminotransferase / (S)-3-amino-2-methylpropionate transaminase: WALSEDRAFT_32728.
